Phytohormone action > signalling peptides > NCRP (non-cysteine-rich-peptide) category > IDL-peptide activity > IDA/IDL-peptide receptor kinase (HAESA)
Glycine max, MapMan bin assignment (MapMan store resource 533)

Identifier: 11.10.1.5.2
Parent bin: Phytohormone action > signalling peptides > NCRP (non-cysteine-rich-peptide) category > IDL-peptide activity

Genes assigned to this bin (7):
LOC100527209, LOC100776936, LOC100778128, LOC100796415, LOC100810256, LOC100813889, LOC100819887
